L-isoleucine biosynthesis in Streptomyces dioscori

Class: Amino-acid biosynthesis. Proteins placed by automatic annotation (unreviewed entries).

Sub-pathway: 2-oxobutanoate from pyruvate
Step 1 of 3: (R)-citramalate synthase (EC 2.3.3.21). Genes: C6Y14_40610 (A0A2P8PUT8)
  pyruvate + acetyl-CoA + H2O = (3R)-citramalate + CoA + H(+) [RHEA:19045]

Sub-pathway: L-isoleucine from 2-oxobutanoate
Step 1 of 4: acetolactate synthase (EC 2.2.1.6). Genes: C6Y14_40280 (A0A2P8PV41), C6Y14_40285 (A0A2P8PV91)
  2 pyruvate + H(+) = (2S)-2-acetolactate + CO2 [RHEA:25249]
Step 2 of 4: ketol-acid reductoisomerase (NADP(+)) (EC 1.1.1.86); ketol-acid reductoisomerase [NAD(P)(+)] (EC 1.1.1.383). Genes: ilvC (C6Y14_40290, A0A2P8PV61)
  (2R)-2,3-dihydroxy-3-methylbutanoate + NADP(+) = (2S)-2-acetolactate + NADPH + H(+) [RHEA:22068]
  (2R,3R)-2,3-dihydroxy-3-methylpentanoate + NADP(+) = (S)-2-ethyl-2-hydroxy-3-oxobutanoate + NADPH + H(+) [RHEA:13493]
Step 3 of 4: dihydroxy-acid dehydratase (EC 4.2.1.9). Genes: ilvD (C6Y14_42890, A0A2P8PTN6)
  (2R)-2,3-dihydroxy-3-methylbutanoate = 3-methyl-2-oxobutanoate + H2O [RHEA:24809]
  (2R,3R)-2,3-dihydroxy-3-methylpentanoate = (S)-3-methyl-2-oxopentanoate + H2O [RHEA:27694]
Step 4 of 4: branched-chain-amino-acid transaminase (EC 2.6.1.42). Genes: C6Y14_40645 (A0A2P8PUW5)
  L-leucine + 2-oxoglutarate = 4-methyl-2-oxopentanoate + L-glutamate [RHEA:18321]
  L-isoleucine + 2-oxoglutarate = (S)-3-methyl-2-oxopentanoate + L-glutamate [RHEA:24801]
  L-valine + 2-oxoglutarate = 3-methyl-2-oxobutanoate + L-glutamate [RHEA:24813]

Not placed at a step:
Other members. Genes: C6Y14_31715 (A0A2P8PZM5)
